Organism: Geodermatophilus obscurus DSM 43160. Proteins placed by automatic annotation (unreviewed entries).

Member. Genes: Gobs_3186 (D2S9J2)
  a CDP-1,2-diacyl-sn-glycerol + 1D-myo-inositol 3-phosphate = a 1,2-diacyl-sn-glycero-3-phospho-(1D-myo-inositol-3-phosphate) + CMP + H(+) [RHEA:60504]
  1,2-di-(9Z-octadecenoyl)-sn-glycero-3-cytidine-5'-diphosphate + 1D-myo-inositol 3-phosphate = 1,2-di-(9Z-octadecenoyl)-sn-glycero-3-phospho-(1D-myo-inositol-3-phosphate) + CMP + H(+) [RHEA:61216]

Pathway: phosphatidylinositol phosphate biosynthesis (phospholipid metabolism) in Geodermatophilus obscurus DSM 43160.
